Path2Models BMID000000141600: Tropane, piperidine and pyridine alkaloid biosynthesis
Organism: Pyrobaculum aerophilum (strain ATCC 51768 / IM2 / DSM 7523 / JCM 9630 / NBRC 100827)
2 reactions and 5 genes.
The model assigns no subsystems; reactions are grouped by the KEGG pathway of their KEGG reaction, so a group may be only a fragment of its pathway. Arrows are two-way because the pipeline did not curate directions.

- 2-oxoglutarate + L-phenylalanine <-> keto-phenylpyruvate + L-glutamate in the intracellular. L-Phenylalanine:2-oxoglutarate aminotransferase (EC 2.6.1.1, 2.6.1.24, 2.6.1.42, 2.6.1.5, 2.6.1.57, 2.6.1.58, 2.6.1.60, 2.6.1.7, 2.6.1.9), encoded by PAE_RS01200 [PAE0377] or PAE_RS02965 [PAE0918] or PAE_RS03140 [PAE0958] or PAE_RS06410 [PAE1964] or PAE_RS07470 [PAE2251].
- pyruvate + L-phenylalanine <-> keto-phenylpyruvate + L-alanine zwitterion in the intracellular. L-phenylalanine:pyruvate aminotransferase (EC 2.6.1.58), encoded by PAE_RS01200 [PAE0377] or PAE_RS02965 [PAE0918] or PAE_RS03140 [PAE0958] or PAE_RS06410 [PAE1964] or PAE_RS07470 [PAE2251].

Genes: PAE_RS01200, PAE_RS02965, PAE_RS03140, PAE_RS06410, PAE_RS07470